Peptidoglycan biosynthesis in Izhakiella capsodis

Class: Cell wall biogenesis. Proteins placed by automatic annotation (unreviewed entries).

Member: D-alanine--D-alanine ligase (EC 6.3.2.4). Genes: ddl (SAMN05216516_103103, A0A1I4WV59)
  2 D-alanine + ATP = D-alanyl-D-alanine + ADP + phosphate + H(+) [RHEA:11224]
Member: UDP-N-acetylmuramate dehydrogenase (EC 1.3.1.98). Genes: murB (SAMN05216516_1223, A0A1I5BU16)
  UDP-N-acetyl-alpha-D-muramate + NADP(+) = UDP-N-acetyl-3-O-(1-carboxyvinyl)-alpha-D-glucosamine + NADPH + H(+) [RHEA:12248]
Member: glutamate racemase (EC 5.1.1.3). Genes: murI (SAMN05216516_111120, A0A1I5ADZ0)
  L-glutamate = D-glutamate [RHEA:12813]
Member: UDP-N-acetylmuramoyl-L-alanine--D-glutamate ligase (EC 6.3.2.9). Genes: murD (SAMN05216516_103107, A0A1I4WWJ3)
  UDP-N-acetyl-alpha-D-muramoyl-L-alanine + D-glutamate + ATP = UDP-N-acetyl-alpha-D-muramoyl-L-alanyl-D-glutamate + ADP + phosphate + H(+) [RHEA:16429]
Member: UDP-N-acetylglucosamine 1-carboxyvinyltransferase (EC 2.5.1.7). Genes: murA (SAMN05216516_104195, A0A1I4XJX6)
  phosphoenolpyruvate + UDP-N-acetyl-alpha-D-glucosamine = UDP-N-acetyl-3-O-(1-carboxyvinyl)-alpha-D-glucosamine + phosphate [RHEA:18681]
Member: UDP-N-acetylmuramate--L-alanine ligase (EC 6.3.2.8). Genes: murC (SAMN05216516_103104, A0A1I4WX05)
  UDP-N-acetyl-alpha-D-muramate + L-alanine + ATP = UDP-N-acetyl-alpha-D-muramoyl-L-alanine + ADP + phosphate + H(+) [RHEA:23372]
Member: UDP-N-acetylmuramoyl-L-alanyl-D-glutamate--2,6-diaminopimelate ligase (EC 6.3.2.13). Genes: murE (SAMN05216516_103110, A0A1I4WVH7)
  UDP-N-acetyl-alpha-D-muramoyl-L-alanyl-D-glutamate + meso-2,6-diaminopimelate + ATP = UDP-N-acetyl-alpha-D-muramoyl-L-alanyl-gamma-D-glutamyl-meso-2,6-diaminopimelate + ADP + phosphate + H(+) [RHEA:23676]
Member: peptidoglycan glycosyltransferase (EC 2.4.99.28). Genes: SAMN05216516_10351 (A0A1I4WTN8), ftsW (SAMN05216516_103106, A0A1I4WX47), mtgA (SAMN05216516_104213, A0A1I4XLF8), SAMN05216516_107113 (A0A1I4YZN4), mrdB (SAMN05216516_11419, A0A1I5B1M2)
  [GlcNAc-(1->4)-Mur2Ac(oyl-L-Ala-gamma-D-Glu-L-Lys-D-Ala-D-Ala)](n)-di-trans,octa-cis-undecaprenyl diphosphate + beta-D-GlcNAc-(1->4)-Mur2Ac(oyl-L-Ala-gamma-D-Glu-L-Lys-D-Ala-D-Ala)-di-trans,octa-cis-undecaprenyl diphosphate = [GlcNAc-(1->4)-Mur2Ac(oyl-L-Ala-gamma-D-Glu-L-Lys-D-Ala-D-Ala)](n+1)-di-trans,octa-cis-undecaprenyl diphosphate + di-trans,octa-cis-undecaprenyl diphosphate + H(+) [RHEA:23708]
Member: UDP-N-acetylmuramoyl-tripeptide--D-alanyl-D-alanine ligase (EC 6.3.2.10). Genes: murF (SAMN05216516_103109, A0A1I4WVF9)
  D-alanyl-D-alanine + UDP-N-acetyl-alpha-D-muramoyl-L-alanyl-gamma-D-glutamyl-meso-2,6-diaminopimelate + ATP = UDP-N-acetyl-alpha-D-muramoyl-L-alanyl-gamma-D-glutamyl-meso-2,6-diaminopimeloyl-D-alanyl-D-alanine + ADP + phosphate + H(+) [RHEA:28374]
Member: phospho-N-acetylmuramoyl-pentapeptide-transferase (EC 2.7.8.13). Genes: mraY (SAMN05216516_103108, A0A1I4WWL3)
  UDP-N-acetyl-alpha-D-muramoyl-L-alanyl-gamma-D-glutamyl-meso-2,6-diaminopimeloyl-D-alanyl-D-alanine + di-trans,octa-cis-undecaprenyl phosphate = di-trans,octa-cis-undecaprenyl diphospho-N-acetyl-alpha-D-muramoyl-L-alanyl-D-glutamyl-meso-2,6-diaminopimeloyl-D-alanyl-D-alanine + UMP [RHEA:28386]
Member: undecaprenyldiphospho-muramoylpentapeptide beta-N-acetylglucosaminyltransferase (EC 2.4.1.227). Genes: murG (SAMN05216516_103105, A0A1I4WVA6)
  di-trans,octa-cis-undecaprenyl diphospho-N-acetyl-alpha-D-muramoyl-L-alanyl-D-glutamyl-meso-2,6-diaminopimeloyl-D-alanyl-D-alanine + UDP-N-acetyl-alpha-D-glucosamine = di-trans,octa-cis-undecaprenyl diphospho-[N-acetyl-alpha-D-glucosaminyl-(1->4)]-N-acetyl-alpha-D-muramoyl-L-alanyl-D-glutamyl-meso-2,6-diaminopimeloyl-D-alanyl-D-alanine + UDP + H(+) [RHEA:31227]
Other members. Genes: SAMN05216516_101119 (A0A1I4UH12), SAMN05216516_101166 (A0A1I4UJP0), SAMN05216516_101221 (A0A1I4UNZ7), murJ (SAMN05216516_101297, A0A1I4USD5), mrdA (SAMN05216516_102168, A0A1I4VZ06), ftsI (SAMN05216516_102298, A0A1I4W5L8), ftsI (SAMN05216516_103111, A0A1I4WWJ2), SAMN05216516_106172 (A0A1I4YLW5), SAMN05216516_1124 (A0A1I5AH93), SAMN05216516_11417 (A0A1I5B1P8), mrdA (SAMN05216516_11420, A0A1I5B1R7)
